CDP-diacylglycerol biosynthesis in Streptococcus peroris ATCC 700780

Class: Phospholipid metabolism. Proteins placed by automatic annotation (unreviewed entries).

Sub-pathway: CDP-diacylglycerol from sn-glycerol 3-phosphate
Step 3 of 3: phosphatidate cytidylyltransferase (EC 2.7.7.41). Genes: cdsA (HMPREF9180_1424, E8KD69)
  a 1,2-diacyl-sn-glycero-3-phosphate + CTP + H(+) = a CDP-1,2-diacyl-sn-glycerol + diphosphate [RHEA:16229]
